A KEGG organism pathway
Organism: Oryzias melastigma (Indian medaka) (Eukaryotes > Animals > Fishes > other Teleostei)
Derived from the reference map by orthology, which does not show that the pathway is active here.

## Interactions and regulation (reference wiring, genes placed by orthology)
- admp group (admp, bmp16, bmp2b, bmp4, bmp6, 112141371 [BMP2]) activates bmpr1ba group (bmpr1ba, bmpr1bb, acvr1l, 112161943 [BMPR1A], 112155430 [ACVR1]).
- bmpr1ba group activates smad1/smad5/smad9 by phosphorylation.
- bmpr1ba group binds 112138024 [BMPR2]/112159966 [BMPR2]/112156615 [ACVR2A] and the complex of hjv + neo1a.
- 112156806 [INHBB] activates bmpr1ba group.
- The complex of smad4a/112136593 [SMAD4]/112148176 [SMAD4] + smad1/smad5/smad9 induces expression of 112141111 [HAMP].
- The complex of Fe3+ + tfa activates tfr1b/112147141 [TFRC].
- tfr1b/112147141 [TFRC] activates 112141518 [TFR2].
- 112141518 [TFR2] binds hjv.
- Fe3+ binds tfa.
- neo1a binds hjv.
- rgmd/rgma/rgmb binds bmpr1ba group.
- smad1/smad5/smad9 activates smad4a/112136593 [SMAD4]/112148176 [SMAD4].
- grem1b/grem2a/112158507 [GREM] inhibits bmp16 group (admp, bmp16, bmp2b, bmp4, bmp5, bmp6, bmp7b, bmp8a, gdf5, gdf6a, gdf6b, amh, 112141371 [BMP2], 112145637 [BMP7], 112138249 [GDF6]).
- bmp16 group activates 112138024 [BMPR2]/112159966 [BMPR2].
- nbl1 inhibits bmp16 group.
- chrd inhibits bmp16 group.
- bmp2b group (admp, bmp16, bmp2b, bmp4, 112141371 [BMP2]) activates bmpr1ba group.
- nog2 inhibits bmp16 group.
- bambia inhibits bmpr1ba group.
- The complex of smad4a/112136593 [SMAD4]/112148176 [SMAD4] + smad1/smad5/smad9 induces expression of id1 group (id1, id2a, id3, id4).
- mapk1/mapk3 inhibits smad1/smad5/smad9 and smad2/smad3a/112148478 [SMAD2].
- smad2/smad3a/112148478 [SMAD2] activates smad4a/112136593 [SMAD4]/112148176 [SMAD4].
- tmem53/si:dkey-5i3.5/118597894 [TMEM53] inhibits smad1/smad5/smad9.
- lemd3 inhibits smad1/smad5/smad9 and smad2/smad3a/112148478 [SMAD2].
- 112147575 [THBS1]/112158403 [THBS1] inhibits ltbp1.
- ltbp1 inhibits tgfb1a group (tgfb1a, tgfb5, tgfb3, 112157680 [TGFB3]).
- tgfb1a group activates tgfbr2l/tgfbr2b.
- tgfbr2l/tgfbr2b activates rhoab group (rhoab, 112140870 [RHOA], 112144861 [RHOA], 112159206 [RHOA], 112159207 [RHOA]) and ppp2r1bb/ppp2cab/112142055 [PPP2C].
- ppp2r1bb/ppp2cab/112142055 [PPP2C] activates rps6kb1a/rps6kb1b/112157403 [RPS6KB] by dephosphorylation.
- rhoab group activates rock1.
- dcn inhibits tgfb1a group.
- tnfa/112139461 [TNF] indirectly activates smad6b/smad7/112160358 [SMAD6].
- smad6b/smad7/112160358 [SMAD6] inhibits smad2/smad3a/112148478 [SMAD2] and smad1/smad5/smad9.
- smad6b/smad7/112160358 [SMAD6] binds smurf1/smurf2/112137440 [SMURF].
- smurf1/smurf2/112137440 [SMURF] inhibits the complex of tgfbr2l/tgfbr2b + tgfbr1b.
- bambia inhibits tgfbr1b.
- tgfbr1b activates smad2/smad3a/112148478 [SMAD2] by phosphorylation.
- zfyve9b/zfyve9a/zfyve16 dissociates from smad2/smad3a/112148478 [SMAD2].
- The complex of smad4a/112136593 [SMAD4]/112148176 [SMAD4] + smad2/smad3a/112148478 [SMAD2] activates the complex of tfdp1a + e2f5/e2f4/112160553 [E2F4_5] + rbl1/112161200 [RBL1].
- The complex of tfdp1a + e2f5/e2f4/112160553 [E2F4_5] + rbl1/112161200 [RBL1] represses expression of myca/112144350 [MYC].
- myca/112144350 [MYC] inhibits cdkn2.
- The complex of skp1 + 112152486 [CUL1] + rbx1 inhibits smad2/smad3a/112148478 [SMAD2].
- skib/112158909 [SKI] binds the complex of ncor1 + skila + 112140744 [HDAC1_2]/112148948 [HDAC1_2]/112157922 [HDAC1_2] + sin3aa/112160390 [SIN3A].
- The complex of skib/112158909 [SKI] + ncor1 + skila + 112140744 [HDAC1_2]/112148948 [HDAC1_2]/112157922 [HDAC1_2] + sin3aa/112160390 [SIN3A] inhibits smad4a/112136593 [SMAD4]/112148176 [SMAD4].
- fmoda/fmodb inhibits tgfb1a group.
- emp3a/112159339 [EMP3] binds tgfbr2l/tgfbr2b.
- lrrc32/nrros/112153650 [LRRC32] activates tgfb1a group by binding.
- tgif1/112145685 [TGIF2] inhibits smad2/smad3a/112148478 [SMAD2].
- The complex of sp1 + crebbpa group (crebbpa, ep300b, crebbpb, ep300a) induces expression of cdkn2.
- fsta inhibits inhbab/inhbaa/112156806 [INHBB].
- inhbab/inhbaa/112156806 [INHBB] activates acvr2ba/112156615 [ACVR2A]/112141895 [ACVR2B].
- inhbab/inhbaa/112156806 [INHBB] inhibits tgfb1a group and spaw/ndr2/112163160 [NODAL].
- spaw/ndr2/112163160 [NODAL] activates acvr2ba/112156615 [ACVR2A]/112141895 [ACVR2B].
- lft1 inhibits tgfb1a group and spaw/ndr2/112163160 [NODAL].
- bambia inhibits acvr1l/acvr1ba/112155430 [ACVR1].
- acvr1l/acvr1ba/112155430 [ACVR1] activates smad2/smad3a/112148478 [SMAD2] by phosphorylation.
- acvr1ba/112154726 [ACVR1C] activates smad2/smad3a/112148478 [SMAD2] by phosphorylation.
- The complex of smad4a/112136593 [SMAD4]/112148176 [SMAD4] + smad2/smad3a/112148478 [SMAD2] induces expression of pitx2.

## Genes
- skp1 (112142354): S-phase kinase-associated protein 1 [K03094]
- 112139461: tumor necrosis factor-like [K03156]
- tnfa (112161658): tumor necrosis factor a (TNF superfamily, member 2) [K03156]
- 112152486: cullin-1 [K03347]
- ppp2r1bb (112149490): serine/threonine-protein phosphatase 2A 65 kDa regulatory subunit A beta isoform [K03456]
- rbx1 (112146889): E3 ubiquitin-protein ligase RBX1 [K03868; EC 2.3.2.32]
- mapk1 (112136385): mitogen-activated protein kinase 1 [K04371; EC 2.7.11.24]
- mapk3 (112146278): mitogen-activated protein kinase 3 [K04371; EC 2.7.11.24]
- 112144350: transcriptional regulator Myc-2 isoform X1 [K04377]
- myca (112151214): transcriptional regulator Myc-A isoform X1 [K04377]
- 112142055: serine/threonine-protein phosphatase 2A catalytic subunit beta isoform [K04382; EC 3.1.3.16]
- ppp2cab (112142644): serine/threonine-protein phosphatase 2A catalytic subunit alpha isoform [K04382; EC 3.1.3.16]
- tgfbr2l (112155588): TGF-beta receptor type-2 [K04388; EC 2.7.11.30]
- tgfbr2b (112162680): TGF-beta receptor type-2 [K04388; EC 2.7.11.30]
- crebbpa (112137666): CREB-binding protein [K04498; EC 2.3.1.48]
- ep300b (112146043): histone acetyltransferase p300 isoform X1 [K04498; EC 2.3.1.48]
- crebbpb (112146808): CREB binding protein b isoform X1 [K04498; EC 2.3.1.48]
- ep300a (112153984): histone acetyltransferase p300 isoform X1 [K04498; EC 2.3.1.48]
- 112148478: mothers against decapentaplegic homolog 2 [K04500]
- smad2 (112163258): mothers against decapentaplegic homolog 2 isoform X1 [K04500]
- smad4a (112136177): mothers against decapentaplegic homolog 4a isoform X1 [K04501]
- 112136593: mothers against decapentaplegic homolog 4 [K04501]
- 112148176: mothers against decapentaplegic homolog 4 [K04501]
- 112140870: rho-related GTP-binding protein RhoA-C [K04513]
- 112144861: transforming protein RhoA isoform X1 [K04513]
- 112159206: transforming protein RhoA [K04513]
- 112159207: transforming protein RhoA [K04513]
- rhoab (112159660): rho-related GTP-binding protein RhoA-B [K04513]
- rock1 (112147362): rho-associated protein kinase 1 isoform X1 [K04514; EC 2.7.11.39]
- ncor1 (112141765): nuclear receptor corepressor 1 isoform X1 [K04650]
- chrd (112149945): chordin [K04657]
- nog2 (112153979): noggin [K04658]
- dcn (112153584): decorin isoform X1 [K04660]
- fsta (112148295): follistatin-A isoform X1 [K04661]
- bmp4 (112149693): bone morphogenetic protein 4 [K04662]
- bmp5 (112162170): bone morphogenetic protein 5 [K04663]
- gdf5 (112145258): growth differentiation factor 5 [K04664]
- amh (112137066): anti-mullerian hormone [K04665]
- spaw (112148762): nodal [K04666]
- ndr2 (112154409): nodal [K04666]
- 112163160: nodal [K04666]
- inhbab (112144344): inhibin beta A chain [K04667]
- inhbaa (112151511): inhibin beta A chain [K04667]
- lft1 (112158472): left-right determination factor [K04668]
- 112156615: activin receptor type-2A isoform X1 [K04670; EC 2.7.11.30]
- 112138024: bone morphogenetic protein receptor type-2 isoform X1 [K04671; EC 2.7.11.30]
- 112159966: bone morphogenetic protein receptor type-2 [K04671; EC 2.7.11.30]
- 112161943: bone morphogenetic protein receptor type-1A [K04673; EC 2.7.11.30]
- tgfbr1b (112139043): TGF-beta receptor type-1b [K04674; EC 2.7.11.30]
- acvr1l (112143146): activin receptor type-1 [K04675; EC 2.7.11.30]
- 112155430: activin receptor type-1 [K04675; EC 2.7.11.30]
- smad1 (112137494): mothers against decapentaplegic homolog 1 [K04676]
- smad6b (112152000): mothers against decapentaplegic homolog 6 [K04677]
- 112160358: mothers against decapentaplegic homolog 6 [K04677]
- 112137440: E3 ubiquitin-protein ligase SMURF2 isoform X1 [K04678; EC 2.3.2.26]
- smurf1 (112145976): E3 ubiquitin-protein ligase SMURF1 isoform X1 [K04678; EC 2.3.2.26]
- smurf2 (112146480): E3 ubiquitin-protein ligase SMURF2 [K04678; EC 2.3.2.26]
- zfyve9b (112150484): zinc finger FYVE domain-containing protein 9 isoform X1 [K04679]
- zfyve9a (112152005): zinc finger FYVE domain-containing protein 9 isoform X1 [K04679]
- zfyve16 (112162776): zinc finger FYVE domain-containing protein 16 [K04679]
- id1 (112145738): DNA-binding protein inhibitor ID-1 [K04680]
- rbl1 (112159335): retinoblastoma-like protein 1 [K04681]
- 112161200: retinoblastoma-like protein 2 isoform X1 [K04681]
- e2f5 (112147850): transcription factor E2F5 [K04682]
- e2f4 (112152252): transcription factor E2F4 [K04682]
- 112160553: transcription factor E2F4 isoform X1 [K04682]
- tfdp1a (112154954): transcription factor Dp-1a [K04683]
- sp1 (112144742): transcription factor Sp1 isoform X1 [K04684]
- cdkn2 (112157283): cyclin-dependent kinase 4 inhibitor B [K04685]
- pitx2 (112141474): pituitary homeobox 2 isoform X1 [K04686]
- rps6kb1a (112138696): ribosomal protein S6 kinase beta-1 isoform X1 [K04688; EC 2.7.11.1]
- rps6kb1b (112149160): ribosomal protein S6 kinase beta-1 isoform X1 [K04688; EC 2.7.11.1]
- 112157403: ribosomal protein S6 kinase beta-2 [K04688; EC 2.7.11.1]
- 112140744: probable histone deacetylase 1-B [K06067; EC 3.5.1.98]
- 112148948: histone deacetylase 1 isoform X1 [K06067; EC 3.5.1.98]
- 112157922: histone deacetylase 2 [K06067; EC 3.5.1.98]
- 112147141: transferrin receptor protein 1 [K06503]
- tfr1b (112151523): transferrin receptor 1b isoform X4 [K06503]
- neo1a (112161302): neogenin [K06766]
- fbn1 (112160628): fibrillin-1 isoform X3 [K06825]
- rgmb (112148816): RGM domain family member B [K06847]
- fmoda (112145784): fibromodulin [K08121]
- fmodb (112158689): fibromodulin [K08121]
- bambia (112151537): BMP and activin membrane-bound inhibitor [K10162]
- sin3aa (112152125): SIN3 transcription regulator family member Aa [K11644]
- 112160390: paired amphipathic helix protein Sin3a [K11644]
- tgfb1a (112149754): transforming growth factor, beta 1a [K13375]
- tgfb5 (112152993): transforming growth factor beta-2 proprotein [K13376]
- 112157680: transforming growth factor beta-3 [K13377]
- tgfb3 (112162206): transforming growth factor beta-3 proprotein [K13377]
- acvr1ba (112159274): activin A receptor type 1Ba [K13567; EC 2.7.11.30]
- 112154726: activin receptor type-1C [K13568; EC 2.7.11.30]
- bmpr1ba (112148815): bone morphogenetic protein receptor type-1B [K13578; EC 2.7.11.30]
- bmpr1bb (112163021): bone morphogenetic protein receptor, type IBb [K13578; EC 2.7.11.30]
- 112141895: activin receptor type-2B isoform X1 [K13596; EC 2.7.11.30]
- acvr2ba (112151374): activin receptor type-2B [K13596; EC 2.7.11.30]
- tfa (112147056): transferrin-a [K14736]
- bmp6 (112151252): bone morphogenetic protein 6 [K16620]
- 112145637: bone morphogenetic protein 7 [K16621]
- bmp7b (112159680): bone morphogenetic protein 7 [K16621]
- bmp8a (112159791): bone morphogenetic protein 8 [K16622]
- smad5 (112153580): mothers against decapentaplegic homolog 5 [K16790]
- smad9 (112139832): mothers against decapentaplegic homolog 9 [K16791]
- 112147575: thrombospondin-1 [K16857]
- 112158403: thrombospondin-1 [K16857]
- id2a (112163348): DNA-binding protein inhibitor ID-2a [K17693]
- id3 (112144182): DNA-binding protein inhibitor ID-3 [K17694]
- id4 (112161661): DNA-binding protein inhibitor ID-4 [K17695]
- skila (112147843): Ski-like protein [K18499]
- tgif1 (112151615): homeobox protein TGIF1 isoform X1 [K19383]
- lemd3 (112140052): inner nuclear membrane protein Man1 [K19410]
- 112145685: homeobox protein SIX5 [K19553]
- nbl1 (112145012): neuroblastoma suppressor of tumorigenicity 1 [K19558]
- ltbp1 (112140989): latent-transforming growth factor beta-binding protein 1 isoform X1 [K19559]
- smad7 (112163325): mothers against decapentaplegic homolog 7 [K19631]
- 112138249: growth differentiation factor 6 [K20012]
- gdf6a (112141101): growth differentiation factor 6 [K20012]
- gdf6b (112162164): growth differentiation factor 6 [K20012]
- 112141371: bone morphogenetic protein 2 [K21283]
- admp (112147395): bone morphogenetic protein 2 [K21283]
- bmp16 (112149994): bone morphogenetic protein 2 [K21283]
- bmp2b (112157608): bone morphogenetic protein 2 [K21283]
- 112156806: inhibin beta B chain [K22687]
- rgmd (112141003): repulsive guidance molecule A [K23096]
- rgma (112152333): repulsive guidance molecule A [K23096]
- hjv (112136514): hemojuvelin [K23100]
- 112141111: hepcidin [K23106]
- grem1b (112146033): gremlin [K23318]
- 112158507: gremlin [K23318]
- grem2a (112161415): gremlin [K23318]
- adamtsl7 (112157475): LOW QUALITY PROTEIN: thrombospondin type-1 domain-containing protein 4 [K23377]
- 112161231: thrombospondin type-1 domain-containing protein 4 [K23377]
- smad3a (112160873): mothers against decapentaplegic homolog 3a [K23605]
- 112141518: transferrin receptor protein 2 [K23910]
- emp3a (112145292): epithelial membrane protein 3 [K26257]
- 112159339: epithelial membrane protein 3 [K26257]
- lrrc32 (112141019): transforming growth factor beta activator LRRC32 [K26316]
- 112153650: transforming growth factor beta activator LRRC32 [K26316]
- nrros (112150986): transforming growth factor beta activator LRRC33 [K26317]
- skib (112145252): v-ski avian sarcoma viral oncogene homolog b [K26503]
- 112158909: ski oncogene [K26503]
- tmem53 (112147722): transmembrane protein 53 [K28359]
- si:dkey-5i3.5 (112152882): transmembrane protein 53 [K28359]
- 118597894: transmembrane protein 53 [K28359]

The pathway described above: TGF-beta signaling pathway - Oryzias melastigma (Indian medaka)
KEGG pathway oml04350
Class: Environmental Information Processing > Signal transduction
